L-leucine biosynthesis in Natrinema pellirubrum DSM 15624

Class: Amino-acid biosynthesis. Proteins placed by automatic annotation (unreviewed entries).

Sub-pathway: L-leucine from 3-methyl-2-oxobutanoate
Step 2 of 4: 3-isopropylmalate dehydratase (EC 4.2.1.33). Genes: leuC (C488_03000, L0JH96), C488_03005 (L0JHX0)
  (2R,3S)-3-isopropylmalate = (2S)-2-isopropylmalate [RHEA:32287]
Step 4 of 4: branched-chain-amino-acid transaminase (EC 2.6.1.42). Genes: ilvE (C488_02795, L0JHD5)
  L-leucine + 2-oxoglutarate = 4-methyl-2-oxopentanoate + L-glutamate [RHEA:18321]
  L-isoleucine + 2-oxoglutarate = (S)-3-methyl-2-oxopentanoate + L-glutamate [RHEA:24801]
  L-valine + 2-oxoglutarate = 3-methyl-2-oxobutanoate + L-glutamate [RHEA:24813]
